One subsystem of 16bestgem Desmarestia herbacea MALE, a genome-scale metabolic model of Desmarestia herbacea: 3 reactions and 9 genes.

reaction | equation | compartment | EC | gene rule | PMID
2-methylpropanoyl-CoA:enzyme-6-N-(dihydrolipoyl)lysine S-(2-methylpropanoyl)transferase | isobutanoyl-CoA + an [apo BCAA dehydrogenase E2 protein] N6-dihydrolipoyl-L-lysine <-> an [apo BCAA dehydrogenase E2 protein] N6-S-[2-methylpropanoyl]dihydrolipoyl-L-lysine + coenzyme A | cytosol | - | D_herbacea_M_contig182_4305_1 | -
2-keto-isovalerate dehydrogenase (lipoamide) | 3-methyl-2-oxobutanoate + a [BCAA dehydrogenase E2 protein] N6-lipoyl-L-lysine + H+ <-> an [apo BCAA dehydrogenase E2 protein] N6-S-[2-methylpropanoyl]dihydrolipoyl-L-lysine + CO2 | cytosol | - | (D_herbacea_M_contig182_4306_1) or (D_herbacea_M_contig291_7896_1) or (D_herbacea_M_contig15_2920_1) or (D_herbacea_M_contig184_4379_1) | -
RXN-7719 | an [apo BCAA dehydrogenase E2 protein] N6-dihydrolipoyl-L-lysine + NAD+ <-> a [BCAA dehydrogenase E2 protein] N6-lipoyl-L-lysine + NADH + H+ | cytosol | - | (D_herbacea_M_contig129_1872_1) or (D_herbacea_M_contig374_9602_1) or (D_herbacea_M_contig52_12197_1) or (D_herbacea_M_contig25_6687_1) | -

Genes: D_herbacea_M_contig182_4306_1, D_herbacea_M_contig291_7896_1, D_herbacea_M_contig15_2920_1, D_herbacea_M_contig184_4379_1, D_herbacea_M_contig182_4305_1, D_herbacea_M_contig129_1872_1, D_herbacea_M_contig374_9602_1, D_herbacea_M_contig52_12197_1, D_herbacea_M_contig25_6687_1

Subsystem: 2-oxoisovalerate decarboxylation to isobutanoyl-CoA